A KEGG organism pathway
Organism: Penicillium digitatum (Eukaryotes > Fungi > Ascomycetes > Eurotiomycetes)
The steps and any description are KEGG's general ones. This genome's genes are matched to them by orthology.

Genes:
  PDIP_43980: SNF2 family helicase/ATPase, putative [K11654; EC 5.6.2.-]
  PDIP_49230: Histone acetyltransferase type
  PDIP_72250: Histone deacetylase RpdA/Rpd3 [K06067; EC 3.5.1.98]
  PDIP_38010: SWI-SNF complex subunit (Snf5), putative [K11648]
  PDIP_54390: RSC complex subunit (RSC8), putative [K11649]
  PDIP_69080: SWI-SNF complex subunit (BAF60b), putative [K11650]
  PDIP_54050: SNF2 family helicase/ATPase (Ino80), putative [K11665; EC 5.6.2.-]
  PDIP_77550: hypothetical protein [K11667]
  PDIP_01210: Ubiquitin Carboxy-terminal hydrolase 37 [K05610; EC 3.4.19.12]
  PDIP_65570: 26S proteasome-associated ubiquitin Carboxy-terminal hydrolase, putative [K05610; EC 3.4.19.12]
  PDIP_33050: hypothetical protein [K04499; EC 5.6.2.4]
  PDIP_63440: AAA family ATPase Rvb2/Reptin, putative [K11338; EC 5.6.2.3]
  PDIP_77570: Chromatin remodeling complex subunit (Arp5), putative [K11672]
  PDIP_63680: hypothetical protein [K11673]
  PDIP_12250: INO80 chromatin remodeling complex (Ies1), putative [K11675]
  PDIP_35210: hypothetical protein [K11676]
  PDIP_59470: Transcription initiation factor subunit (TAF30), putative [K03140]
  PDIP_32610: Actin-related protein 4 [K11400]
  PDIP_56540: Helicase swr1 [K11661; EC 5.6.2.-]
  PDIP_12540: SWR1-complex protein 4 [K11324]
  PDIP_25610: hypothetical protein [K11341]
  PDIP_87020: Signal transducer, putative [K11664]
  PDIP_01600: Histone H2A [K11251]
  PDIP_47850: Histone H2A [K11251]
  PDIP_15850: Actin family protein [K11662]
  PDIP_37450: hypothetical protein [K11663]
  PDIP_48510: Histone acetylase complex subunit, putative [K08874]
  PDIP_33000: Histone acetylase complex subunit MRG15-2 [K11339]
  PDIP_28140: CT20 family protein [K11343]
  PDIP_17960: Enhancer of polycomb-like protein 1 [K11322]
  PDIP_00070: hypothetical protein [K11344]
  PDIP_86730: Histone acetyltransferase esa1 [K11304; EC 2.3.1.48]

This pathway is ATP-dependent chromatin remodeling - Penicillium digitatum.
KEGG pathway pdp03082
Class: Genetic Information Processing > Chromosome
